Organism: Bradyrhizobium manausense. Proteins placed by automatic annotation (unreviewed entries).

Member: long-chain-acyl-CoA dehydrogenase (EC 1.3.8.8); medium-chain acyl-CoA dehydrogenase (EC 1.3.8.7). Genes: fadE (AOQ71_34855, A0A0R3D3V9)
  a long-chain 2,3-saturated fatty acyl-CoA + oxidized [electron-transfer flavoprotein] + H(+) = a long-chain (2E)-enoyl-CoA + reduced [electron-transfer flavoprotein] [RHEA:17721]
  a medium-chain 2,3-saturated fatty acyl-CoA + oxidized [electron-transfer flavoprotein] + H(+) = a medium-chain (2E)-enoyl-CoA + reduced [electron-transfer flavoprotein] [RHEA:14477]
Member: 3-hydroxyacyl-CoA dehydrogenase (EC 1.1.1.35). Genes: AOQ71_41295 (A0A0R3CVQ1), AOQ71_34865 (A0A0R3CY19), AOQ71_11375 (A0A0R3E256)
  a (3S)-3-hydroxyacyl-CoA + NAD(+) = a 3-oxoacyl-CoA + NADH + H(+) [RHEA:22432]
Other members. Genes: AOQ71_26110 (A0A0R3D8C8), AOQ71_12105 (A0A0R3E3P7)

Pathway: fatty acid beta-oxidation (lipid metabolism) in Bradyrhizobium manausense.
